Pathway: Base excision repair - Thermotoga maritima MSB8
KEGG pathway tmm03410
Organism: Thermotoga maritima MSB8 (Prokaryotes > Bacteria > Thermotogota > Thermotoga)
Derived from the reference map by orthology, which does not show that the pathway is active here.
Class: Genetic Information Processing > Replication and repair

## Genes
  Tmari_0364: Endonuclease III [K10773; EC 3.2.2.-, 4.2.99.18]
  Tmari_0507: Uracil-DNA glycosylase, family 4 [K21929; EC 3.2.2.27]
  Tmari_0360: Endonuclease IV [K01151; EC 3.1.21.2]
  Tmari_1628: DNA polymerase I [K02335; EC 2.7.7.7]
  Tmari_1554: Single-stranded-DNA-specific exonuclease RecJ [K07462; EC 3.1.-.-]
  Tmari_0097: DNA ligase [K01972; EC 6.5.1.2]
